Propanoate degradation in Bifidobacterium italicum

Class: Organic acid metabolism. Proteins placed by automatic annotation (unreviewed entries).

Member: aconitate hydratase (EC 4.2.1.3); 2-methylisocitrate dehydratase (EC 4.2.1.99). Genes: B1400_1255 (A0A2A2EIM1)
  citrate = D-threo-isocitrate [RHEA:10336]
  (2S,3R)-3-hydroxybutane-1,2,3-tricarboxylate = 2-methyl-cis-aconitate + H2O [RHEA:17941]
Member: 3-isopropylmalate dehydratase (EC 4.2.1.33). Genes: leuC (B1400_0653, A0A2A2EKT9)
  (2R,3S)-3-isopropylmalate = (2S)-2-isopropylmalate [RHEA:32287]
